# Various types of N-glycan biosynthesis - Crotalus tigris (Tiger rattlesnake)
KEGG pathway ctig00513
Organism: Crotalus tigris (Tiger rattlesnake) (Eukaryotes > Animals > Reptiles > Squamata)
Genes are placed on KEGG's reference pathway by orthology. The organism may not use every step.
Class: Metabolism > Glycan biosynthesis and metabolism

## Reactions
  (Glc)3 (GlcNAc)2 (Man)9 (PP-Dol)1 + Protein asparagine => Dolichyl diphosphate + (Glc)3 (GlcNAc)2 (Man)9 (Asn)1. Protein asparagine + G00008 <=> Dolichyl diphosphate + G00009 (R05976, EC 2.4.99.18). Catalysed by dolichyl-diphosphooligosaccharide---protein glycosyltransferase subunit 4: OST4 (120309156); dolichyl-diphosphooligosaccharide---protein glycosyltransferase: STT3B (120305025), STT3A (120313955); dolichyl-diphosphooligosaccharide---protein glycosyltransferase subunit 1 (ribophorin I): RPN1 (120308931); dolichyl-diphosphooligosaccharide---protein glycosyltransferase subunit 2 (ribophorin II): RPN2 (120311637); dolichyl-diphosphooligosaccharide---protein glycosyltransferase subunit DAD1/OST2: DAD1 (120302055); dolichyl-diphosphooligosaccharide---protein glycosyltransferase subunit DDOST/WBP1: DDOST (120319163); dolichyl-diphosphooligosaccharide---protein glycosyltransferase subunit MAGT1/TUSC3: MAGT1 (120310067), TUSC3 (120310705); oligosaccharyltransferase complex subunit OSTC: OSTC (120308254); transmembrane protein 258: TMEM258 (120312435); dolichyl-diphosphooligosaccharide--protein glycosyltransferase subunit KCP2: KRTCAP2 (120317103).
  (GlcNAc)2 (Man)9 (Asn)1 => (GlcNAc)2 (Man)8 (Asn)1. H2O + G00011 <=> D-Mannose + G10694 (R06722, EC 3.2.1.209). Catalysed by endoplasmic reticulum Man9GlcNAc2 1,2-alpha-mannosidase: MAN1B1 (120308653).
  (GlcNAc)2 (Man)8 (Asn)1 => (GlcNAc)2 (Man)5 (Asn)1. G10694 + 3 H2O <=> G00012 + 3 D-Mannose (R12479, EC 3.2.1.113). Catalysed by mannosyl-oligosaccharide alpha-1,2-mannosidase: MAN1A2 (120306123), MAN1A1 (120309819), MAN1C1 (120314299).
  (GlcNAc)2 (Man)5 (Asn)1 => (GlcNAc)3 (Man)5 (Asn)1. UDP-N-acetyl-D-glucosamine + G00012 <=> UDP + G00013 (R05983, EC 2.4.1.101). Catalysed by alpha-1,3-mannosyl-glycoprotein beta-1,2-N-acetylglucosaminyltransferase: MGAT1 (120315908).
  (GlcNAc)3 (Man)5 (Asn)1 => (GlcNAc)3 (Man)3 (Asn)1. G00013 + 2 H2O <=> G00014 + 2 alpha-D-Mannose (R05984, EC 3.2.1.114). Catalysed by alpha-mannosidase II: MAN2A1 (120305939), MAN2A2 (120316415).
  (GlcNAc)3 (Man)3 (Asn)1 => (GlcNAc)4 (Man)3 (Asn)1. UDP-N-acetyl-D-glucosamine + G00014 <=> UDP + G00015 (R05985, EC 2.4.1.143). Catalysed by alpha-1,6-mannosyl-glycoprotein beta-1,2-N-acetylglucosaminyltransferase: MGAT2 (120301824).
  (GlcNAc)4 (Man)3 (Asn)1 => Core fucose. GDP-L-fucose + G00015 <=> GDP + Core fucose (R05988, EC 2.4.1.68). Catalysed by glycoprotein 6-alpha-L-fucosyltransferase: FUT8 (120314264).
  Core fucose => (Gal)2 (GlcNAc)4 (LFuc)1 (Man)3 (Asn)1. 2 UDP-D-galactose + Core fucose <=> 2 UDP + G00017 (R05989, EC 2.4.1.38). Catalysed by beta-1,4-galactosyltransferase 1: B4GALT1 (120303843); beta-1,4-galactosyltransferase 2: B4GALT2 (120298907); beta-1,4-galactosyltransferase 3: 120300059, 120300788, B4GALT3 (120317139).
  (GlcNAc)3 (Man)3 (Asn)1 => (GlcNAc)3 (LFuc)1 (Man)3 (Asn)1. GDP-L-fucose + G00014 <=> GDP + G10770 (R09319, EC 2.4.1.68). Catalysed by glycoprotein 6-alpha-L-fucosyltransferase: FUT8.
  (Gal)1 (GlcNAc)3 (LFuc)1 (Man)3 (Asn)1 => (Gal)1 (GlcNAc)2 (LFuc)1 (Man)3 (Asn)1. G13057 + H2O <=> N-Acetyl-D-glucosamine + G13058 (R09323, EC 3.2.1.52). Catalysed by hexosaminidase: HEXD (120301164), 120310853.
  UDP-N-acetyl-D-glucosamine + N-Acetyl-D-glucosaminyldiphosphodolichol <=> UDP + N,N'-Chitobiosyldiphosphodolichol (R05970, EC 2.4.1.141). Catalysed by beta-1,4-N-acetylglucosaminyltransferase: 120316243; beta-1,4-N-acetylglucosaminyltransferase: ALG14 (120306479).
  GDP-D-mannose + N,N'-Chitobiosyldiphosphodolichol <=> GDP + G00003 (R05972, EC 2.4.1.142). Catalysed by beta-1,4-mannosyltransferase: ALG1 (120310888).
  GDP-D-mannose + G00003 <=> GDP + G00004 (R05973, EC 2.4.1.132). Catalysed by alpha-1,3/alpha-1,6-mannosyltransferase: ALG2 (120314776).
  UDP-N-acetyl-D-glucosamine + G00015 <=> UDP + G00020 (R05987, EC 2.4.1.145). Catalysed by alpha-1,3-mannosylglycoprotein beta-1,4-N-acetylglucosaminyltransferase A/B: MGAT4D (120306190), MGAT4A (120306783), MGAT4B (120306857).
  G00005 + GDP-D-mannose <=> G10526 + GDP (R06127, EC 2.4.1.131). Catalysed by alpha-1,2-mannosyltransferase: ALG11 (120312498).
  G10526 + GDP-D-mannose <=> G00006 + GDP (R06128, EC 2.4.1.131). Catalysed by alpha-1,2-mannosyltransferase: ALG11.
  GDP-D-mannose + G00004 <=> GDP + G00005 (R06238, EC 2.4.1.257). Catalysed by alpha-1,3/alpha-1,6-mannosyltransferase: ALG2.
  Dolichyl phosphate D-mannose + G00006 <=> Dolichyl phosphate + G10595 (R06258, EC 2.4.1.258). Catalysed by alpha-1,3-mannosyltransferase: ALG3 (120309553).
  Dolichyl phosphate D-mannose + G10596 <=> Dolichyl phosphate + G10597 (R06260, EC 2.4.1.260). Catalysed by alpha-1,6-mannosyltransferase: ALG12 (120308015).
  Dolichyl phosphate D-mannose + G10597 <=> Dolichyl phosphate + G00007 (R06261, EC 2.4.1.261). Catalysed by alpha-1,2-mannosyltransferase: ALG9 (120311268).

## Interactions and regulation (reference wiring, genes placed by orthology)
  Key: -> activation, -| inhibition, => induced expression, =| repressed expression, --- binding, -+- dissociation, ..> indirect effect, -/- lost interaction, ... state change.
  MAN1B1 is linked to MAN1A2/MAN1A1/MAN1C1 (relation type not given)
  MAN1A2/MAN1A1/MAN1C1 is linked to MGAT1 (relation type not given)
  MGAT1 is linked to MAN2A1/MAN2A2 (relation type not given)
  MAN2A1/MAN2A2 is linked to MGAT2 (relation type not given)

## Other genes on the map
  ST3GAL3 (120298902): CMP-N-acetylneuraminate-beta-1,4-galactoside alpha-2,3-sialyltransferase isoform X1 [K00781; EC 2.4.3.6]
  B4GALNT3 (120313153): beta-1,4-N-acetylgalactosaminyltransferase 3 [K09656; EC 2.4.1.244]
  B4GALNT4 (120312477): N-acetyl-beta-glucosaminyl-glycoprotein 4-beta-N-acetylgalactosaminyltransferase 1 isoform X1 [K09657; EC 2.4.1.244]
  CHST8 (120312657): carbohydrate sulfotransferase 8 isoform X1 [K09672; EC 2.8.2.-]
  CHST9 (120301409): carbohydrate sulfotransferase 9 isoform X1 [K09673; EC 2.8.2.-]
  120307179: carbohydrate sulfotransferase 9-like [K09673; EC 2.8.2.-]
  120304722: LOW QUALITY PROTEIN: beta-hexosaminidase subunit alpha-like [K12373; EC 3.2.1.52]
  HEXA (120306352): beta-hexosaminidase subunit alpha [K12373; EC 3.2.1.52]
  HEXB (120317413): beta-hexosaminidase subunit beta isoform X1 [K12373; EC 3.2.1.52]
  120297010: alpha-1,6-mannosyl-glycoprotein 4-beta-N-acetylglucosaminyltransferase-like [K13748; EC 2.4.1.201, 2.4.1.145]
  120306691: alpha-1,3-mannosyl-glycoprotein 4-beta-N-acetylglucosaminyltransferase C-like isoform X1 [K13748; EC 2.4.1.201, 2.4.1.145]
  MGAT4C (120318027): alpha-1,3-mannosyl-glycoprotein 4-beta-N-acetylglucosaminyltransferase C isoform X1 [K13748; EC 2.4.1.201, 2.4.1.145]

## Modules complete in this genome
  N-glycosylation by oligosaccharyltransferase (M00072)
